MapMan bin: Cell wall organisation > lignin > monolignol biosynthesis > cinnamyl-alcohol dehydrogenase
Species: Medicago truncatula
Database: MapMan bin assignment (PLAZA 5.0)
Identifier: 21.6.1.8
Parent bin: Cell wall organisation > lignin > monolignol biosynthesis

Genes assigned to this bin (1):
- Medtr1g107425
